Path2Models BMID000000141997: Glycerolipid metabolism
Organism: Cryptococcus neoformans var. neoformans serotype D (strain B-3501A)
14 reactions and 16 genes.
The model assigns no subsystems; reactions are grouped by the KEGG pathway of their KEGG reaction, so a group may be only a fragment of its pathway. Arrows are two-way because the pipeline did not curate directions.

1. ATP:(R)-glycerate 3-phosphotransferase (MNXR2756_i), EC 2.7.1.31
   H(+) + 3-phospho-D-glycerate + ADP ⇌ D-glycerate + ATP  (intracellular)
   Genes: CNBH0220
   KEGG R01514

2. D-Glyceraldehyde:NAD+ oxidoreductase (MNXR2740_i), EC 1.2.1.3
   H2O + D-glyceraldehyde + NAD(+) ⇌ 2 H(+) + NADH(2-) + D-glycerate  (intracellular)
   Genes: CNBA6940 or CNBF0940 or CNBI1750
   KEGG R01752

3. ATP:glycerone phosphotransferase (MNXR1537_i), EC 2.7.1.29
   H(+) + ADP + glycerone phosphate ⇌ ATP + glycerone  (intracellular)
   Genes: CNBA7870 or CNBC3010
   KEGG R01011

4. Glycerol:NADP+ oxidoreductase (MNXR642_i), EC 1.1.1.1, 1.1.1.2, 1.1.1.21, 1.1.1.72
   H(+) + D-glyceraldehyde + NADPH ⇌ NADP(+) + alditol  (intracellular)
   Genes: CNBC2030
   KEGG R01041

5. ATP:glycerol 3-phosphotransferase (MNXR2771_i), EC 2.7.1.30
   H(+) + sn-glycerol 3-phosphate(2-) + ADP ⇌ ATP + alditol  (intracellular)
   Genes: CNBD3550
   KEGG R00847

6. sn-glycerol-3-phosphate phosphohydrolase (MNXR2452_i), EC 3.1.3.21
   H2O + sn-glycerol 3-phosphate(2-) ⇌ alditol + phosphate  (intracellular)
   Genes: CNBD3550
   KEGG R00841

7. Phospholipid:1,2-diacyl-sn-glycerol O-acyltransferase (MNXR36178_i), EC 2.3.1.158
   H(+) + phospholipid derivative + 1,2-diacyl-sn-glycerol ⇌ a triacylglycerol + monoacylglycerol phosphate  (intracellular)
   Genes: CNBI2140
   KEGG R05333

8. triacylglycerol acylhydrolase (MNXR32817_i), EC 3.1.1.3, 3.1.1.34, 3.1.1.79
   H2O + a triacylglycerol ⇌ H(+) + 1,2-diacyl-sn-glycerol + fatty acid anion  (intracellular)
   Genes: CNBC5810 or CNBE2730
   KEGG R01369, R02250

9. 1,2-diacyl-sn-glycerol 3-phosphate phosphohydrolase (MNXR4097_i), EC 3.1.3.4, 3.1.3.81
   1,2-diacyl-sn-glycerol + phosphate ⇌ a 1,2-diacylglycerol-3-phosphate + H2O  (intracellular)
   Genes: CNBD1100 or CNBA8100
   KEGG R02239

10. acyl-CoA:1-acyl-sn-glycerol-3-phosphate 2-O-acyltransferase (MNXR7806_i), EC 2.3.1.51
   a 1,2-diacylglycerol-3-phosphate + CoA ⇌ 1-acyl-sn-glycerol 3-phosphate + acyl-CoA  (intracellular)
   Genes: CNBA3250 or CNBI2930
   KEGG R02241

11. acyl-CoA:sn-glycerol-3-phosphate 1-O-acyltransferase (MNXR6027_i), EC 2.3.1.15
   CoA + 1-acyl-sn-glycerol 3-phosphate ⇌ acyl-CoA + sn-glycerol 3-phosphate(2-)  (intracellular)
   Genes: CNBC5070
   KEGG R00851

12. acyl-CoA:1,2-diacyl-sn-glycerol O-acyltransferase (MNXR5828_i), EC 2.3.1.20
   CoA + a triacylglycerol ⇌ acyl-CoA + 1,2-diacyl-sn-glycerol  (intracellular)
   Genes: CNBC5810 or CNBE2730
   KEGG R02251

13. 1,2-diacyl-sn-glycerol acylhydrolase (MNXR26420_i), EC 3.1.1.-, 3.1.1.3, 3.1.1.79
   H2O + 1,2-diacyl-sn-glycerol ⇌ H(+) + a monoacylglycerol + fatty acid anion  (intracellular)
   Genes: CNBC5810 or CNBE2730
   KEGG R02687, R05209

14. ATP:1,2-diacylglycerol 3-phosphotransferase (MNXR1417_i), EC 2.7.1.107
   H(+) + a 1,2-diacylglycerol-3-phosphate + ADP ⇌ ATP + 1,2-diacyl-sn-glycerol  (intracellular)
   Genes: CNBA8100 or CNBD1100
   KEGG R02240